One subsystem of Path2Models BMID000000141028, a genome-scale metabolic model of Arthroderma benhamiae (strain ATCC MYA-4681 / CBS 112371): 22 reactions and 29 genes.
The model assigns no subsystems; reactions are grouped by the KEGG pathway of their KEGG reaction, so a group may be only a fragment of its pathway. Arrows are two-way because the pipeline did not curate directions.

1. D-glucose-6-phosphate:NADP+ 1-oxidoreductase, EC 1.1.1.49
   H(+) + 6-O-phosphono-D-glucono-1,5-lactone + NADPH <=> NADP(+) + beta-D-glucose 6-phosphate(2-)  (intracellular)
   Genes: ARB_03750

2. 6-phospho-D-gluconate:NADP+ 2-oxidoreductase (decarboxylating), EC 1.1.1.-, 1.1.1.44
   CO(2) + D-ribulose 5-phosphate(2-) + NADPH <=> 6-phosphonatooxy-D-gluconate + NADP(+)  (intracellular)
   Genes: ARB_00619 or ARB_07911

3. Isocitrate:NADP+ oxidoreductase (decarboxylating), EC 1.1.1.42
   CO(2) + 2-oxoglutarate + NADPH <=> NADP(+) + isocitrate(3-)  (intracellular)
   Genes: ARB_04626 or ARB_00979 or ARB_06698

4. glutathione:NADP+ oxidoreductase, EC 1.6.4.2, 1.8.1.7
   H(+) + glutathione disulfide(2-) + NADPH <=> NADP(+) + 2 glutathione  (intracellular)
   Genes: ARB_02107

5. glutathione:hydrogen-peroxide oxidoreductase, EC 1.11.1.9
   hydrogen peroxide + 2 glutathione <=> glutathione disulfide(2-) + 2 H2O  (intracellular)
   Genes: ARB_01776

6. gamma-L-glutamyl-L-cysteine:glycine ligase (ADP-forming), EC 6.3.2.3
   H(+) + glutathione + ADP + phosphate <=> glycine + ATP + L-gamma-glutamyl-L-cysteinate(1-)  (intracellular)
   Genes: ARB_07127

7. L-glutamate:L-cysteine gamma-ligase (ADP-forming), EC 6.3.2.2
   H(+) + L-gamma-glutamyl-L-cysteinate(1-) + ADP + phosphate <=> ATP + L-cysteine zwitterion + L-glutamate  (intracellular)
   Genes: ARB_01253 or ARB_05740

8. L-cysteinylglycine dipeptidase, EC 3.4.11.1, 3.4.11.2, 3.4.11.23, 3.4.13.-, 3.4.13.18, 3.4.13.3
   H2O + L-cysteinylglycine <=> glycine + L-cysteine zwitterion  (intracellular)
   Genes: ARB_02566

9. R04951, EC 3.4.11.1, 3.4.11.2, 3.4.11.23, 3.4.13.-
   H2O + R-S-Cysteinylglycine <=> S-alkyl-L-cysteine + glycine  (intracellular)
   Genes: ARB_02566

10. (5-Glutamyl)-peptide:amino-acid 5-glutamyltransferase, EC 2.3.2.2
   H2O + R-S-Glutathione <=> H(+) + R-S-Cysteinylglycine + L-glutamate  (intracellular)
   Genes: ARB_02921 or ARB_07819

11. glutathione gamma-glutamylaminopeptidase, EC 2.3.2.2, 3.4.11.4, 3.4.19.13
   H2O + glutathione <=> L-cysteinylglycine + L-glutamate  (intracellular)
   Genes: ARB_02921 or ARB_07819

12. glutathione:L-amino-acid 5-glutamyltransferase, EC 2.3.2.2
   H(+) + an L-amino acid + glutathione <=> 5-L-glutamyl amino acid + L-cysteinylglycine  (intracellular)
   Genes: ARB_02921 or ARB_07819

13. 5-oxo-L-proline amidohydrolase (ATP-hydrolysing), EC 3.5.2.9
   2 H2O + ATP + 5-oxo-L-prolinate <=> H(+) + ADP + L-glutamate + phosphate  (intracellular)
   Genes: ARB_07671

14. RX:glutathione R-transferase, EC 2.5.1.18
   hexyl group + R-S-Glutathione <=> glutathione + RX  (intracellular)
   Genes: ARB_00424 or ARB_00966 or ARB_01729 or ARB_02229 or ARB_03092 or ARB_03861 or ARB_04184 or ARB_05545 or ARB_05729 or ARB_06560

15. trypanathione:NADP+ oxidoreductase, EC 1.8.1.12
   H(+) + trypanothione disulfide(1+) + NADPH <=> trypanothione(1+) + NADP(+)  (intracellular)
   Genes: ARB_02698 or ARB_03411

16. 2'-deoxyribonucleoside-diphosphate:trypanothione-disulfide 2'-oxidoreductase, EC 1.17.4.1
   H2O + 2'-deoxyribonucleoside diphosphate + trypanothione disulfide(1+) <=> trypanothione(1+) + ribonucleoside diphosphate  (intracellular)
   Genes: ARB_02698 or ARB_03411

17. trypanothione:hydroperoxide oxidoreductase, EC 1.11.1.15
   H2O + trypanothione disulfide(1+) + a primary alcohol <=> trypanothione(1+) + alkyl hydroperoxide  (intracellular)
   Genes: ARB_02698 or ARB_03411

18. 2'-deoxyribonucleoside-diphosphate:tryparedoxin-disulfide 2'-oxidoreductase, EC 1.17.4.1
   H2O + 2'-deoxyribonucleoside diphosphate + Tryparedoxin disulfide <=> ribonucleoside diphosphate + Tryparedoxin  (intracellular)
   Genes: ARB_02698 or ARB_03411

19. L-ornithine carboxy-lyase (putrescine-forming), EC 4.1.1.17
   H(+) + L-ornithinium(1+) <=> putrescine + CO(2)  (intracellular)
   Genes: ARB_05885

20. S-adenosylmethioninamine:putrescine 3-aminopropyltransferase, EC 2.5.1.16
   H(+) + spermidine(3+) + 5'-S-methyl-5'-thioadenosine <=> putrescine + S-adenosylmethioninaminium  (intracellular)
   Genes: ARB_01765

21. S-adenosylmethioninamine:spermidine 3-aminopropyltransferase, EC 2.5.1.16, 2.5.1.22
   H(+) + 5'-S-methyl-5'-thioadenosine + spermine(4+) <=> spermidine(3+) + S-adenosylmethioninaminium  (intracellular)
   Genes: ARB_01765

22. S-adenosylmethioninamine:cadaverine 3-aminopropyltransferase, EC 2.5.1.16
   H(+) + 5'-S-methyl-5'-thioadenosine + aminopropylcadaverine <=> S-adenosylmethioninaminium + cadaverine  (intracellular)
   Genes: ARB_01765

Genes: ARB_00619, ARB_07911, ARB_03750, ARB_01765, ARB_05885, ARB_02921, ARB_07819, ARB_01776, ARB_04626, ARB_00979, ARB_06698, ARB_07127, ARB_01253, ARB_05740, ARB_07671, ARB_00424, ARB_00966, ARB_01729, ARB_02229, ARB_03092, ARB_03861, ARB_04184, ARB_05545, ARB_05729, ARB_06560, ARB_02107, ARB_02698, ARB_03411, ARB_02566

Subsystem: Glutathione metabolism